Organism: Pseudooceanicola atlanticus. Proteins placed by automatic annotation (unreviewed entries).

Sub-pathway: 5-phospho-alpha-D-ribose 1-diphosphate from D-ribose 5-phosphate (route I)
Step 1 of 1: ribose-phosphate diphosphokinase (EC 2.7.6.1). Genes: prs (ATO9_14695, A0A0A0ECR1)
  D-ribose 5-phosphate + ATP = 5-phospho-alpha-D-ribose 1-diphosphate + AMP + H(+) [RHEA:15609]

Not placed at a step:
Member: phosphopentomutase (EC 5.4.2.7). Genes: deoB (ATO9_10580, A0A0A0EFL2)
  alpha-D-ribose 1-phosphate = D-ribose 5-phosphate [RHEA:18793]
  2-deoxy-alpha-D-ribose 1-phosphate = 2-deoxy-D-ribose 5-phosphate [RHEA:27658]

Pathway: 5-phospho-alpha-D-ribose 1-diphosphate biosynthesis (metabolic intermediate biosynthesis) in Pseudooceanicola atlanticus.
